Enzyme classification > EC_1 oxidoreductases > EC_1.1 oxidoreductase acting on CH-OH group of donor
Helianthus annuus, MapMan bin assignment (PLAZA 5.0)

Identifier: 50.1.1
Parent bin: Enzyme classification > EC_1 oxidoreductases

Genes assigned to this bin (182):
HanXRQChr08g0224351 HanXRQChr12g0369421 HanXRQChr06g0175841 HanXRQChr16g0532251 HanXRQChr07g0188851 HanXRQChr14g0436351 HanXRQChr05g0137271 HanXRQChr16g0498971 HanXRQChr06g0165651 HanXRQChr06g0183591 HanXRQChr07g0189861 HanXRQChr14g0429071 HanXRQChr14g0444451 HanXRQChr17g0562401 HanXRQChr09g0243581 HanXRQChr11g0341491 HanXRQChr16g0532281 HanXRQChr02g0037721 HanXRQChr07g0188831 HanXRQChr05g0148581 HanXRQChr15g0485831 HanXRQChr06g0175881 HanXRQChr06g0174551 HanXRQChr04g0126641 HanXRQChr02g0058271
HanXRQChr03g0086961 HanXRQChr16g0526761 HanXRQChr17g0561331 HanXRQChr10g0286651 HanXRQChr11g0341411 HanXRQChr05g0151681 HanXRQChr06g0175831 HanXRQChr16g0530391 HanXRQChr05g0146561 HanXRQChr14g0435561 HanXRQChr02g0036921 HanXRQChr12g0363651 HanXRQChr16g0498591 HanXRQChr07g0203381 HanXRQChr11g0353651 HanXRQChr02g0034371 HanXRQChr06g0175591 HanXRQChr10g0316011 HanXRQChr10g0293971 HanXRQChr14g0436991 HanXRQChr02g0058341 HanXRQChr15g0496521 HanXRQChr08g0224501 HanXRQChr08g0212831 HanXRQChr02g0058221
HanXRQChr09g0255531 HanXRQChr15g0491821 HanXRQChr16g0523021 HanXRQChr15g0496491 HanXRQChr06g0169901 HanXRQChr02g0058241 HanXRQChr10g0310631 HanXRQChr05g0137321 HanXRQChr08g0209271 HanXRQChr02g0057661 HanXRQChr01g0031191 HanXRQChr14g0436931 HanXRQChr03g0066131 HanXRQChr08g0212861 HanXRQChr17g0539601 HanXRQChr14g0436331 HanXRQChr05g0132861 HanXRQChr10g0296891 HanXRQChr17g0559181 HanXRQChr04g0119131 HanXRQChr14g0443501 HanXRQChr01g0030751 HanXRQChr12g0365981 HanXRQChr12g0365991 HanXRQChr15g0485821
HanXRQChr10g0290931 HanXRQChr12g0363641 HanXRQChr06g0175581 HanXRQChr08g0224511 HanXRQChr17g0565531 HanXRQChr07g0190521 HanXRQChr08g0237381 HanXRQChr04g0102791 HanXRQChr13g0409671 HanXRQChr01g0030781 HanXRQChr04g0099401 HanXRQChr17g0567471 HanXRQChr10g0293981 HanXRQChr07g0187861 HanXRQChr08g0224491 HanXRQChr05g0137331 HanXRQChr14g0437351 HanXRQChr04g0119041 HanXRQChr12g0354511 HanXRQChr01g0031171 HanXRQChr01g0023251 HanXRQChr11g0341461 HanXRQChr14g0444401 HanXRQChr06g0185311 HanXRQChr04g0102951
HanXRQChr14g0444561 HanXRQChr14g0435571 HanXRQChr13g0410391 HanXRQChr15g0480971 HanXRQChr03g0060211 HanXRQChr13g0409681 HanXRQChr04g0125411 HanXRQChr14g0429121 HanXRQChr11g0341471 HanXRQChr11g0341481 HanXRQChr16g0530401 HanXRQChr12g0367851 HanXRQChr16g0530381 HanXRQChr12g0367861 HanXRQChr08g0212851 HanXRQChr04g0113031 HanXRQChr14g0436321 HanXRQChr04g0119061 HanXRQChr15g0496531 HanXRQChr14g0437271 HanXRQChr03g0074731 HanXRQChr02g0058061 HanXRQChr01g0030761 HanXRQChr17g0561341 HanXRQChr16g0530411
HanXRQChr02g0040921 HanXRQChr14g0435611 HanXRQChr10g0319511 HanXRQChr09g0250071 HanXRQChr02g0058311 HanXRQChr04g0100561 HanXRQChr12g0365771 HanXRQChr05g0148591 HanXRQChr14g0429101 HanXRQChr14g0435551 HanXRQChr10g0311871 HanXRQChr03g0084751 HanXRQChr10g0290601 HanXRQChr10g0318911 HanXRQChr10g0311881 HanXRQChr06g0173331 HanXRQChr06g0175821 HanXRQChr04g0119161 HanXRQChr06g0175851 HanXRQChr06g0173311 HanXRQChr01g0030771 HanXRQChr06g0175601 HanXRQChr14g0444411 HanXRQChr16g0523011 HanXRQChr06g0165621
HanXRQChr12g0360171 HanXRQChr14g0436921 HanXRQChr14g0435591 HanXRQChr03g0080671 HanXRQChr11g0341391 HanXRQChr14g0444471 HanXRQChr04g0099471 HanXRQChr10g0289141 HanXRQChr15g0496551 HanXRQChr09g0254911 HanXRQChr14g0444421 HanXRQChr06g0175861 HanXRQChr04g0119141 HanXRQChr07g0187871 HanXRQChr06g0175441 HanXRQChr07g0190171 HanXRQChr06g0171941 HanXRQChr14g0436881 HanXRQChr03g0092551 HanXRQChr08g0237481 HanXRQChr14g0436961 HanXRQChr10g0291831 HanXRQChr13g0406501 HanXRQChr07g0188901 HanXRQChr14g0444551
HanXRQChr03g0060201 HanXRQChr06g0174581 HanXRQChr11g0341451 HanXRQChr08g0209281 HanXRQChr17g0537221 HanXRQChr12g0365971 HanXRQChr14g0437001
